A KEGG organism pathway
Organism: Bartonella machadoae (Prokaryotes > Bacteria > Alphaproteobacteria > Bartonella)
The steps and any description are KEGG's general ones. This genome's genes are matched to them by orthology.

[Genes]
* LNM86_07690: tRNA-Met [K14230]
* LNM86_07850: tRNA-Met [K14230]
* LNM86_08645: tRNA-Ile [K14230]
* LNM86_09360: tRNA-Met [K14230]
* dnaK (LNM86_12450): molecular chaperone DnaK [K04043]
* groL (LNM86_09295): chaperonin GroEL [K04077; EC 5.6.1.7]

Name of this pathway: Integrated stress response (ISR) signaling pathway - Bartonella machadoae
KEGG pathway bmac04156
Class: Cellular Processes > Cell growth and death
